Organism: Thermomonas fusca. Proteins placed by automatic annotation (unreviewed entries).

Sub-pathway: acetyl-CoA from acetate
Step 1 of 2: acetate kinase (EC 2.7.2.1). Genes: ackA (E5S66_13015, A0A5R9PB34)
  acetate + ATP = acetyl phosphate + ADP [RHEA:11352]

Pathway: acetyl-CoA biosynthesis (metabolic intermediate biosynthesis) in Thermomonas fusca.
